L-methionine biosynthesis via salvage pathway in Lutibacter flavus

Class: Amino-acid biosynthesis. Proteins placed by automatic annotation (unreviewed entries).

Other members. Genes: SAMN04488111_0215 (A0A238VAV9)
